Organism: Pontibacter virosus. Proteins placed by automatic annotation (unreviewed entries).

Member: 3-deoxy-8-phosphooctulonate synthase (EC 2.5.1.55). Genes: C8E01_12072 (A0A2U1ANG3)
  D-arabinose 5-phosphate + phosphoenolpyruvate + H2O = 3-deoxy-alpha-D-manno-2-octulosonate-8-phosphate + phosphate [RHEA:14053]

Pathway: lipopolysaccharide biosynthesis (bacterial outer membrane biogenesis) in Pontibacter virosus.
